A KEGG organism pathway
Organism: Micropruina glycogenica (Prokaryotes > Bacteria > Actinomycetota > Micropruina)
Derived from the reference map by orthology, which does not show that the pathway is active here.

Reaction sequence 1
Step 1: D-Glucose 1-phosphate => dTDP-glucose. dTTP + D-Glucose 1-phosphate <=> Diphosphate + dTDP-glucose (R02328, EC 2.7.7.24). Catalysed by glucose-1-phosphate thymidylyltransferase: rffH (MPLG2_0056).
Step 2: dTDP-glucose => dTDP-4-oxo-6-deoxy-D-glucose. dTDP-glucose <=> dTDP-4-oxo-6-deoxy-D-glucose + H2O (R06513, EC 4.2.1.46). Catalysed by dTDP-glucose 4,6-dehydratase: spsJ (MPLG2_0055).
Step 3: dTDP-4-oxo-6-deoxy-D-glucose <=> dTDP-4-dehydro-beta-L-rhamnose (R06514, EC 5.1.3.13). Catalysed by dTDP-4-dehydrorhamnose 3,5-epimerase: rmlC (MPLG2_0090); dTDP-4-dehydrorhamnose 3,5-epimerase/reductase: MPLG2_0054.
Step 4: dTDP-4-dehydro-beta-L-rhamnose => dTDP-L-rhamnose. dTDP-L-rhamnose + NADP+ <=> dTDP-4-dehydro-beta-L-rhamnose + NADPH + H+ (R02777, EC 1.1.1.133). Catalysed by dTDP-4-dehydrorhamnose 3,5-epimerase/reductase: MPLG2_0054.

Further reactions
  D-Glucose 1-phosphate <=> D-Glucose 6-phosphate (R08639, EC 5.4.2.2). Catalysed by phosphoglucomutase: pgm (MPLG2_1124).
  D-Glucose => D-Glucose 6-phosphate. ATP + D-Glucose <=> ADP + D-Glucose 6-phosphate (R00299, EC 2.7.1.2). Catalysed by glucokinase: MPLG2_0790.

The pathway described above: Streptomycin biosynthesis - Micropruina glycogenica
KEGG pathway mgg00521
Class: Metabolism > Biosynthesis of other secondary metabolites

Streptomycin is an aminocyclitol-aminoglycoside antibiotic produced by Streptomyces griseus. Streptomycin consists of aminocyclitol (streptidine), 6-deoxyhexose (streptose), and N-methyl-L-glucosamine moieties, which are formed by independent biosynthetic pathways. All of the moieties are derived from D-glucose. The streptidine moiety is synthesized via myo-inositol, which is then oxidized at C-1 and transaminated to give scyllo-inosamine. After phosphorylation, the compound is transamidinated by arginine. The same procedure is repeated at the C-3 position. The streptose moiety is made from D-glucose via a dTDP-glucose pathway. The exact biosynthetic route for the N-methyl-L-glucosamine moiety is unknown, though the biosynthetic gene cluster have been proposed.

Modules complete in this genome
  dTDP-L-Rha biosynthesis, Glc-1P => dTDP-L-Rha (M00793)
